A KEGG organism pathway
Organism: Brevibacterium spongiae (Prokaryotes > Bacteria > Actinomycetota > Brevibacterium)
Projected from a reference pathway through KEGG orthologs, so not all of it need apply to this organism.

Reactions
1-Acyl-sn-glycerol 3-phosphate => Phosphatidate. Phosphatidate + CoA <=> 1-Acyl-sn-glycerol 3-phosphate + Acyl-CoA (R02241, EC 2.3.1.51). Catalysed by 1-acyl-sn-glycerol-3-phosphate acyltransferase: L1F31_09280.
sn-Glycerol 3-phosphate => Glycerol. sn-Glycerol 3-phosphate + H2O <=> Glycerol + Orthophosphate (R00841, EC 3.1.3.21). Catalysed by glycerol-1-phosphatase: L1F31_11195.
Glycerol => sn-Glycerol 3-phosphate. ATP + Glycerol <=> ADP + sn-Glycerol 3-phosphate (R00847, EC 2.7.1.30). Catalysed by glycerol kinase: glpK (L1F31_05485).
D-Glyceraldehyde <=> D-Glycerate. D-Glyceraldehyde + NAD+ + H2O <=> D-Glycerate + NADH + H+ (R01752, EC 1.2.1.3). Catalysed by aldehyde dehydrogenase (NAD+): L1F31_03800, L1F31_06775, L1F31_15285.
D-Glycerate => 2-Phospho-D-glycerate. D-Glycerate + ATP <=> 2-Phospho-D-glycerate + ADP (R08572, EC 2.7.1.165). Catalysed by glycerate 2-kinase: L1F31_04545.
Glycerol <=> D-Glyceraldehyde. Glycerol + NADP+ <=> D-Glyceraldehyde + NADPH + H+ (R01041, EC 1.1.1.2). Catalysed by alcohol dehydrogenase (NADP+): L1F31_00350.

Compounds on the reference map, across all species
UDP-glucose; Acyl-CoA; sn-Glycerol 3-phosphate; D-Glucose 1-phosphate; Glycerone phosphate; Glycerol; Fatty acid; Acyl-[acyl-carrier protein]; Glycerone; 3-Phospho-D-glycerate; D-Glycerate; Phosphatidate; Triacylglycerol; D-Glyceraldehyde; 2-Phospho-D-glycerate; 1,2-Diacyl-sn-glycerol; 1-Acyl-sn-glycerol 3-phosphate; 3-Hydroxypropanal; 1-Acylglycerol; Acyl phosphate; Propane-1,3-diol; 1,2-Diacyl-3-beta-D-galactosyl-sn-glycerol; 3-D-Glucosyl-1,2-diacylglycerol; 2-Acyl-3-O-(beta-D-galactosyl)-sn-glycerol; 1,2-Diacyl-3-[3-(alpha-D-N-acetylneuraminyl)-beta-D-galactosyl]-sn-glycerol; 3-beta-D-Galactosyl-sn-glycerol; Digalactosyl-diacylglycerol; Acyl1-monogalactosyl-diacylglycerol; Diglucosyldiacylglycerol; Glycerophosphoglycoglycerolipid; Lipoteichoic acid; 1,2-Diacyl-3-alpha-D-glucosyl-sn-glycerol; alpha-Kojibiosyldiacylglycerol; UDP-6-sulfoquinovose; Sulfoquinovosyldiacylglycerol; Glycerophosphoglycoglycerolipid; Lipoteichoic acid; 1,2-Diacyl-3-O-[beta-D-galactosyl-(1->6)-beta-D-galactosyl]-sn-glycerol

This pathway is Glycerolipid metabolism - Brevibacterium spongiae.
KEGG pathway bspo00561
Class: Metabolism > Lipid metabolism

Related pathways
Glycolysis / Gluconeogenesis; Fatty acid degradation; Glycerophospholipid metabolism
